EMBL GEMs Flaviramulus ichthyoenteri Th78: Nucleotides and nucleic acids
Organism: Flaviramulus ichthyoenteri Th78
4 reactions and 3 genes.
The model file names no subsystems; reactions are grouped by the subsystem or pathway that their identifiers have in BiGG, VMH, KEGG or MetaCyc, so a group may be only a fragment of its pathway.

1. Deoxycytidine kinase (ADADir), EC 2.7.1.145, 2.7.1.213, 2.7.1.74
   ATP + Deoxycytidine → ADP + DCMP + H+  (cytosol)
   Genes: WP_034043161.1

2. Deoxyinosine kinase (DINSK)
   ATP + Deoxyinosine → ADP + DIMP  (cytosol)
   Genes: WP_034042955.1

3. Phosphoribosylaminoimidazole synthetase (PRAIS_1), EC 6.3.3.1
   ATP + 2-(Formamido)-N1-(5-phospho-D-ribosyl)acetamidine → ADP + 5-amino-1-(5-phospho-D-ribosyl)imidazole + H+ + Phosphate  (cytosol)
   Genes: WP_034044216.1

4. Uricase (URIC), EC 1.7.3.3
   2 H2O + O2 + Urate → Allantoin + CO2 + Hydrogen peroxide  (cytosol)